Organism: Selaginella moellendorffii
Source: MapMan bin assignment (PLAZA 5.0)

Genes assigned to this bin (1):
- SMO141G0048

MapMan bin: RNA processing > mRNA silencing > miRNA pathway > miRNA uridylation and cytidylation > uridylyltransferase (HESO1)
Identifier: 16.9.2.9.1
Parent bin: RNA processing > mRNA silencing > miRNA pathway > miRNA uridylation and cytidylation
